A KEGG organism pathway
Organism: Mycobacterium heckeshornense (Prokaryotes > Bacteria > Actinomycetota > Mycobacterium)
Projected from a reference pathway through KEGG orthologs, so not all of it need apply to this organism.

[Genes]
* trpE (JMUB5695_02700): anthranilate synthase component 1 [K01657; EC 4.1.3.27]
* aroG (JMUB5695_02181): phospho-2-dehydro-3-deoxyheptonate aldolase AroG [K01626; EC 2.5.1.54]
* kdpE (JMUB5695_01279): transcriptional regulatory protein KdpE [K07667]
* gadB (JMUB5695_03798): glutamate decarboxylase [K01580; EC 4.1.1.15]
* JMUB5695_03533: hypothetical protein [K01999]
* JMUB5695_00892: o-succinylbenzoate--CoA ligase [K01897; EC 6.2.1.3]
* JMUB5695_02474: o-succinylbenzoate--CoA ligase [K01897; EC 6.2.1.3]
* JMUB5695_00841: acyl-CoA synthetase [K01897; EC 6.2.1.3]
* JMUB5695_01455: long-chain-fatty-acid--CoA ligase [K01897; EC 6.2.1.3]
* fadD15 (JMUB5695_02170): long-chain-fatty-acid--CoA ligase FadD15 [K01897; EC 6.2.1.3]
* JMUB5695_02452: acyl-CoA synthetase [K01897; EC 6.2.1.3]
* JMUB5695_00357: Crp/Fnr family transcriptional regulator [K10914]
* ribD_1 (JMUB5695_02861): bifunctional diaminohydroxyphosphoribosylaminopyrimidine deaminase/5-amino-6-(5-phosphoribosylamino)uracil reductase [K11752; EC 3.5.4.26, 1.1.1.193]
* dppA (JMUB5695_00367): peptide ABC transporter substrate-binding protein [K15580]
* dppB (JMUB5695_00368): peptide ABC transporter [K15581]
* dppC (JMUB5695_00369): peptide ABC transporter permease [K15582]
* dppD (JMUB5695_00370): peptide ABC transporter ATP-binding protein [K10823, K15583]
* JMUB5695_02957: putative lipoprotein [K02035]
* yidC (JMUB5695_04711): membrane protein insertase YidC [K03217]
* secE (JMUB5695_03947): protein translocase subunit SecE [K03073]
* secG (JMUB5695_02844): putative protein-export membrane protein SecG [K03075]
* secY (JMUB5695_03857): protein translocase subunit SecY [K03076]
* yajC (JMUB5695_02960): preprotein translocase subunit YajC [K03210]
* secA2 (JMUB5695_02535): protein translocase subunit SecA 2 [K03070; EC 7.4.2.8]
* secA1 (JMUB5695_03619): protein translocase subunit SecA 1 [K03070; EC 7.4.2.8]
* ftsY (JMUB5695_03323): signal recognition particle receptor FtsY [K03110]
* ffh (JMUB5695_03316): signal recognition particle protein [K03106; EC 3.6.5.4]

This pathway is Quorum sensing - Mycobacterium heckeshornense.
KEGG pathway mhek02024
Class: Cellular Processes > Cellular community - prokaryotes
